Alternate Carbon Metabolism in Photobacterium galatheae S2753
Subsystem of EMBL GEMs Photobacterium galatheae S2753, a genome-scale metabolic model of Photobacterium galatheae S2753. It holds 77 reactions and 63 genes.
The model file names no subsystems; reactions are grouped by the subsystem or pathway that their identifiers have in BiGG, VMH, KEGG or MetaCyc, so a group may be only a fragment of its pathway.

reaction | equation | compartment | EC | gene rule | PMID
Arabinose-5-phosphate isomerase | D-Ribulose 5-phosphate <=> D-Arabinose 5-phosphate | cytosol | 5.3.1.13 | WP_036749695.1 | -
Alpha-amylase | 1,4-alpha-D-glucan => Maltohexaose | cytosol | - | - | -
Amylomaltase (maltohexaose) | Maltose + Maltohexaose => D-Glucose + Maltoheptaose | cytosol | 2.4.1.25 | WP_036751831.1 | -
Maltodextrin glucosidase (maltoheptaose) | H2O + Maltoheptaose => D-Glucose + Maltohexaose | cytosol | 3.2.1.20 | WP_051642002.1 | -
Maltodextrin glucosidase (maltohexaose) | H2O + Maltohexaose => D-Glucose + Maltopentaose | cytosol | 3.2.1.20 | WP_051642002.1 | -
Amylomaltase (maltopentaose) | Maltose + Maltopentaose => D-Glucose + Maltohexaose | cytosol | 2.4.1.25 | WP_036751831.1 | -
Maltodextrin phosphorylase (maltohexaose) | Maltohexaose + Phosphate <=> D-Glucose 1-phosphate + Maltopentaose | cytosol | 2.4.1.1 | WP_036751833.1 | -
Maltodextrin phosphorylase (maltopentaose) | Maltopentaose + Phosphate <=> D-Glucose 1-phosphate + Maltotetraose | cytosol | 2.4.1.1 | WP_036751833.1 | -
Maltodextrin phosphorylase (maltoheptaose) | Maltoheptaose + Phosphate <=> D-Glucose 1-phosphate + Maltohexaose | cytosol | 2.4.1.1 | WP_036751833.1 | -
Phosphoglucomutase | D-Glucose 1-phosphate <=> D-Glucose 6-phosphate | cytosol | 5.4.2.5 | WP_036747498.1 or WP_036748809.1 or WP_036752828.1 | -
Amylomaltase (maltotetraose) | Maltose + Maltotetraose => D-Glucose + Maltopentaose | cytosol | 2.4.1.25 | WP_036751831.1 | -
Maltodextrin glucosidase (maltopentaose) | H2O + Maltopentaose => D-Glucose + Maltotetraose | cytosol | 3.2.1.74 | WP_051642002.1 | -
Maltodextrin glucosidase (maltotetraose) | H2O + Maltotetraose => D-Glucose + Maltotriose | cytosol | - | WP_051642002.1 | -
Amylomaltase (maltotriose) | Maltose + Maltotriose => D-Glucose + Maltotetraose | cytosol | 2.4.1.25 | WP_036751831.1 | -
Maltodextrin glucosidase (maltotriose) | H2O + Maltotriose => D-Glucose + Maltose | cytosol | 3.2.1.20 | WP_051642002.1 | -
Maltose trehalose isomerase | Trehalose <=> Maltose | cytosol | 5.4.99.16 | - | -
N-acetylmuramate 6-phosphate hydrolase | N-acetylmuramate 6-phosphate + H2O => N-Acetyl-D-glucosamine 6-phosphate + D-Lactate | cytosol | 4.2.1.126 | - | -
N-acetylglucosamine-6-phosphate deacetylase | N-Acetyl-D-glucosamine 6-phosphate + H2O => Acetate + D-Glucosamine 6-phosphate | cytosol | 3.5.1.25 | WP_036748795.1 | -
Glucosamine-6-phosphate deaminase | D-Glucosamine 6-phosphate + H2O => D-Fructose 6-phosphate + Ammonium | cytosol | 3.5.99.6 | WP_036748797.1 | -
Alcohol dehydrogenase (glycerol) | D-Glyceraldehyde + H+ + NADH <=> Glycerol + NAD+ | cytosol | 1.1.1.72 | WP_036747459.1 or WP_036751573.1 | -
Glycerol kinase | ATP + Glycerol => ADP + Glycerol 3-phosphate + H+ | cytosol | 2.7.1.30 | WP_036754673.1 | -
Glycerol-3-phosphate dehydrogenase (NADP) | Glycerol 3-phosphate + NADP+ <=> Dihydroxyacetone phosphate + H+ + NADPH | cytosol | 1.1.1.94 | WP_036754705.1 | -
Alkaline phosphatase | Dihydroxyacetone phosphate + H2O => Dihydroxyacetone + Phosphate | cytosol | 3.1.3.2 | WP_036755799.1 or WP_036756122.1 | -
Tagatose-bisphosphate aldolase | D-Tagatose 1,6-biphosphate <=> Dihydroxyacetone phosphate + Glyceraldehyde 3-phosphate | cytosol | 4.1.2.40 | WP_036751935.1 and WP_036751949.1 | -
Alcohol dehydrogenase (butanol) | NAD+ + Butanol <=> Butanal + H+ + NADH | cytosol | 1.1.1, 1.1.1.- | WP_036747459.1 | -
Aldehyde dehydrogenase (phenylacetaldehyde, NAD) | H2O + NAD+ + Phenylacetaldehyde <=> 2 H+ + NADH + Phenylacetic acid | cytosol | 1.2.1.5 | WP_036747456.1 | -
Aldehyde dehydrogenase (propanal, NADP) | H2O + NADP+ + Propanal => 2 H+ + NADPH + Propionate (n-C3:0) | cytosol | - | WP_036751758.1 | -
Acetate-CoA ligase (ADP-forming) | ATP + CoA + Propionate (n-C3:0) => ADP + Phosphate + Propanoyl-CoA | cytosol | 6.2.1.13 | WP_036751288.1 | -
2-methylcitrate synthase | H2O + Oxaloacetate + Propanoyl-CoA => 2-Methylcitrate + CoA + H+ | cytosol | 2.3.3.5 | WP_081819525.1 | -
2-methylcitrate dehydratase | 2-Methylcitrate => Cis-2-Methylaconitate + H2O | cytosol | 4.2.1.79 | WP_036748144.1 | -
2-methylisocitrate dehydratase | Cis-2-Methylaconitate + H2O <=> Methylisocitrate | cytosol | 4.2.1.99 | WP_036749843.1 or WP_036752709.1 | -
Methylisocitrate lyase | Methylisocitrate <=> Pyruvate + Succinate | cytosol | 4.1.3.30 | WP_036748147.1 | -
Phosphate acetyltransferase | Phosphate + Propanoyl-CoA => CoA + Propanoyl phosphate | cytosol | 2.3.1.8 | WP_081819527.1 | -
Propionate kinase | ADP + Propanoyl phosphate <=> ATP + Propionate (n-C3:0) | cytosol | 2.7.2.15 | - | -
L-fucose isomerase | D Arabinose <=> D-Ribulose | cytosol | 5.3.1.3 | WP_036749297.1 | -
L-arabinose isomerase | L-Arabinose <=> L-Ribulose | cytosol | 5.3.1.4 | - | -
L-ribulokinase (L-ribulose) | ATP + L-Ribulose => ADP + H+ + L-Ribulose 5-phosphate | cytosol | 2.7.1.16 | - | -
L-ribulose-phosphate 4-epimerase | L-Ribulose 5-phosphate <=> D-Xylulose 5-phosphate | cytosol | 5.1.3.4 | WP_036752387.1 | -
3,5-cyclic-nucleotide phosphodiesterase | H2O + Cyclic diguanosine monophosphate => H+ + 5-Phosphoguanylyl(3->5)guanosine | cytosol | - | WP_036749479.1 or WP_036750402.1 or WP_036751380.1 or WP_036756243.1 or WP_051641800.1 or WP_051642013.1 or WP_051642017.1 | -
Diacetylchitobiose-6-phosphate hydrolase | Diacetylchitobiose-6-phosphate + H2O => N-Acetyl-D-glucosamine + N-Acetyl-D-glucosamine 6-phosphate | cytosol | - | - | -
2-dehydro-3-deoxygluconokinase | 2-Dehydro-3-deoxy-D-gluconate + ATP => 2-Dehydro-3-deoxy-D-gluconate 6-phosphate + ADP + H+ | cytosol | 2.7.1.45 | WP_036748951.1 | -
Fatty acid oxidation (Butanoyl-CoA ) | Butanoyl-CoA + FAD + H2O + NAD+ => Acetoacetyl-CoA + FADH2 + H+ + NADH | cytosol | - | WP_036751249.1 and WP_036753152.1 | -
Beta-fructofuranosidase | H2O + Sucrose 6-phosphate => D-Fructose + D-Glucose 6-phosphate | cytosol | 3.2.1.26 | - | -
Hexokinase (D-fructose:ATP) | ATP + D-Fructose => ADP + D-Fructose 6-phosphate + H+ | cytosol | 2.7.1.4 | WP_036754439.1 | -
Fructose-1-phosphate kinase | ATP + D-Fructose 1-phosphate => ADP + D-Fructose 1,6-bisphosphate + H+ | cytosol | 2.7.1.56 | WP_036752165.1 | -
Glycerol-2-phosphate phosphatase | Glycerol 2-phosphate + H2O => Glycerol + Phosphate | cytosol | 3.1.3.19 | WP_036751521.1 | -
Galactitol-1-phosphate dehydrogenase | Galactitol 1-phosphate + NAD+ <=> H+ + NADH + D-Tagatose 6-phosphate | cytosol | 1.1.1.251, 1.1.1. | - | -
Phosphofructokinase | ATP + D-Tagatose 6-phosphate => ADP + H+ + D-Tagatose 1,6-biphosphate | cytosol | 2.7.1.56 | WP_036752165.1 or WP_036754692.1 or (WP_036751935.1 and WP_036751949.1) | -
Gluconokinase | ATP + D-Gluconate => 6-Phospho-D-gluconate + ADP + H+ | cytosol | 2.7.1.12 | WP_036755325.1 | -
Hydroxypyruvate isomerase | Hydroxypyruvate <=> 2-Hydroxy-3-oxopropanoate | cytosol | 5.3.1.22 | WP_036750657.1 | -
Tartronate semialdehyde reductase | 2-Hydroxy-3-oxopropanoate + H+ + NADH <=> (R)-Glycerate + NAD+ | cytosol | 1.1.1.60 | WP_036750654.1 or WP_036754348.1 | -
Hydroxypyruvate reductase (NADH) | H+ + Hydroxypyruvate + NADH => (R)-Glycerate + NAD+ | cytosol | 1.1.1.81 | WP_036750145.1 or WP_036757033.1 | -
2-Oxobutanoate formate lyase | 2-Oxobutanoate + CoA => Formate + Propanoyl-CoA | cytosol | 2.3.1.54 | WP_036749913.1 or WP_036755195.1 or (WP_036749913.1 and WP_036749916.1) or (WP_036749913.1 and WP_036749916.1 and WP_036755195.1) | -
Ring 1,2-phenylacetyl-CoA epoxidase (NADPH) | H+ + NADPH + O2 + Phenylacetyl-CoA => H2O + NADP+ + Ring 1,2-epoxyphenylacetyl-CoA | cytosol | - | - | -
Ring 1,2-epoxyphenylacetyl-CoA isomerase (oxepin-CoA forming) | Ring 1,2-epoxyphenylacetyl-CoA <=> 2-oxepin-2(3H)-ylideneacetyl-CoA | cytosol | - | - | -
Oxepin-CoA hydrolase/ 3-oxo-5,6-dehydrosuberyl-CoA semialdehyde dehydrogenase (NADP+) | 2-oxepin-2(3H)-ylideneacetyl-CoA + 2 H2O + NADP+ => 3-oxo-5,6-dehydrosuberyl-CoA + 2 H+ + NADPH | cytosol | - | - | -
3-oxo-5,6-dehydrosuberyl-CoA thiolase | 3-oxo-5,6-dehydrosuberyl-CoA + CoA => 2,3-dehydroadipyl-CoA + Acetyl-CoA | cytosol | 2.3.1.223 | - | -
2,3-dehydroadipyl-CoA hydratase | 2,3-dehydroadipyl-CoA + H2O <=> (3S)-3-Hydroxyadipyl-CoA | cytosol | 4.2.1.17 | WP_036748876.1 or WP_036751249.1 or WP_036751797.1 | -
3-hydroxyadipyl-CoA dehydrogenase (NAD+) | (3S)-3-Hydroxyadipyl-CoA + NAD+ <=> H+ + NADH + 3-Oxoadipyl-CoA | cytosol | 1.1.1.35 | - | -
Phosphoglycolate phosphatase | 2-Phosphoglycolate + H2O => Glycolate + Phosphate | cytosol | 3.1.3.18 | WP_036752883.1 or WP_036753374.1 or WP_051641830.1 or WP_081819705.1 | -
Glycolate oxidase | 2-Demethylmenaquinone 8 + Glycolate => 2-Demethylmenaquinol 8 + Glyoxylate | cytosol | - | - | -
Phosphopentomutase | Alpha-D-Ribose 1-phosphate <=> Alpha-D-Ribose 5-phosphate | cytosol | 5.4.2, 5.4.2.2, 5.4.2.7 | WP_036751411.1 | -
Phosphopentomutase 2 (deoxyribose) | 2-Deoxy-D-ribose 1-phosphate <=> 2-Deoxy-D-ribose 5-phosphate | cytosol | 5.4.2.7 | WP_036751411.1 | -
Deoxyribose-phosphate aldolase | 2-Deoxy-D-ribose 5-phosphate => Acetaldehyde + Glyceraldehyde 3-phosphate | cytosol | 4.1.2.4 | WP_036751407.1 | -
Aldehyde dehydrogenase (acetaldehyde, NAD) | Acetaldehyde + H2O + NAD+ => Acetate + 2 H+ + NADH | cytosol | 1.2.1.5 | WP_036751758.1 | -
Aldehyde dehydrogenase (acetaldehyde, NADP) | Acetaldehyde + H2O + NADP+ => Acetate + 2 H+ + NADPH | cytosol | 1.2.1.5 | WP_036751758.1 | -
Ribokinase | ATP + D-Ribose => ADP + H+ + Alpha-D-Ribose 5-phosphate | cytosol | 2.7.1.15 | WP_036756132.1 | -
Sucrose hydrolyzing enzyme | H2O + Sucrose => D-Fructose + D-Glucose | cytosol | 3.2.1.48 | - | -
Trehalose-6-phosphate hydrolase | H2O + Alpha,alpha'-Trehalose 6-phosphate => D-Glucose 6-phosphate + D-Glucose | cytosol | 3.2.1.93 | WP_036748837.1 | -
UDP-N-acetyl-D-galactosamine pyrophosphohydrolase (periplasm) | H2O + UDP-N-acetyl-D-galactosamine => N-Acetyl-D-galactosamine 1-phosphate + 2 H+ + UMP | periplasm | 3.6.1.45 | WP_036754536.1 | -
UDP-N-acetyl-D-glucosamine pyrophosphohydrolase (periplasm) | H2O + UDP-N-acetyl-D-glucosamine => N-Acetyl-D-glucosamine 1-phosphate + 2 H+ + UMP | periplasm | 3.6.1.45 | WP_036754536.1 | -
UDPglucose 4-epimerase | UDPglucose <=> UDPgalactose | cytosol | 5.1.3.2 | WP_036757407.1 | -
UDPgalactose pyrophosphohydrolase | H2O + UDPgalactose => Alpha-D-Galactose 1-phosphate + 2 H+ + UMP | periplasm | 3.6.1.45 | WP_036754536.1 | -
UDPglucose pyrophosphohydrolase | H2O + UDPglucose => D-Glucose 1-phosphate + 2 H+ + UMP | periplasm | 3.6.1.9 | WP_036754536.1 | -
UDP-D-glucuronate pyrophosphohydrolase (periplasm) | H2O + UDP-D-glucuronate => D-Glucuronate 1-phosphate + 2 H+ + UMP | periplasm | - | WP_036754536.1 | -
Hexokinase (D-mannose:ATP) | ATP + D-Mannose => ADP + H+ + D-Mannose 6-phosphate | cytosol | 2.7.1.7 | WP_036754439.1 | -
Mannose 6-phosphate phosphatase | H2O + D-Mannose 6-phosphate => D-Mannose + Phosphate | cytosol | - | - | -